Protein glycosylation in Desulfobaculum xiamenense

Class: Protein modification. Proteins placed by automatic annotation (unreviewed entries).

Other members. Genes: GGQ74_002424 (A0A846QKV1), GGQ74_002335 (A0A846QQ82), GGQ74_000769 (A0A846QR44), GGQ74_002338 (A0A846QT78), GGQ74_002337 (A0A846QU27)
